A KEGG organism pathway
Organism: Pseudomonas tremae (Prokaryotes > Bacteria > other Gammaproteobacteria > Pseudomonas)
Genes are placed on KEGG's reference pathway by orthology. The organism may not use every step.
Only part of this genome's gene assignments is listed here.

Reactions:
- O-Phospho-L-serine => N-[(2S)-2-Amino-2-carboxyethyl]-L-glutamate. O-Phospho-L-serine + L-Glutamate <=> N-[(2S)-2-Amino-2-carboxyethyl]-L-glutamate + Orthophosphate (R11705, EC 2.5.1.140). Catalysed by N-(2-amino-2-carboxyethyl)-L-glutamate synthase: sbnB (I9H09_12315).
- 2-[(2-Aminoethylcarbamoyl)methyl]-2-hydroxybutanedioate => 2-[(L-Alanin-3-ylcarbamoyl)methyl]-3-(2-aminoethylcarbamoyl)-2-hydroxypropanoate. ATP + 2-[(2-Aminoethylcarbamoyl)methyl]-2-hydroxybutanedioate + L-2,3-Diaminopropanoate <=> AMP + Diphosphate + 2-[(L-Alanin-3-ylcarbamoyl)methyl]-3-(2-aminoethylcarbamoyl)-2-hydroxypropanoate (R12311, EC 6.3.2.55). Catalysed by 2-[(L-alanin-3-ylcarbamoyl)methyl]-3-(2-aminoethylcarbamoyl)-2-hydroxypropanoate/diaminobutyryl-citryl-ethanolamine synthase: I9H09_12725.
- Links L-Aspartate 4-semialdehyde and L-2,4-Diaminobutanoate. L-Glutamate + L-Aspartate 4-semialdehyde <=> 2-Oxoglutarate + L-2,4-Diaminobutanoate (R06977, EC 2.6.1.76). Catalysed by diaminobutyrate-2-oxoglutarate transaminase: ectB (I9H09_16025).

Name of this pathway: Biosynthesis of various siderophores - Pseudomonas tremae
KEGG pathway ptre00975
Class: Metabolism > Biosynthesis of other secondary metabolites

Modules complete in this genome:
- Achromobactin biosynthesis, serine + citrate => achromobactin (M01058)
